Hippo signaling pathway - Rattus norvegicus (rat)
KEGG pathway rno04390
Organism: Rattus norvegicus (rat) (Eukaryotes > Animals > Mammals > Rodents)
The steps and any description are KEGG's general ones. This genome's genes are matched to them by orthology.
Class: Environmental Information Processing > Signal transduction

Hippo signaling is an evolutionarily conserved signaling pathway that controls organ size from flies to humans. In humans and mice, the pathway consists of the MST1 and MST2 kinases, their cofactor Salvador and LATS1 and LATS2. In response to high cell densities, activated LATS1/2 phosphorylates the transcriptional coactivators YAP and TAZ, promoting its cytoplasmic localization, leading to cell apoptosis and restricting organ size overgrowth. When the Hippo pathway is inactivated at low cell density, YAP/TAZ translocates into the nucleus to bind to the transcription enhancer factor (TEAD/TEF) family of transcriptional factors to promote cell growth and proliferation. YAP/TAZ also interacts with other transcriptional factors or signaling molecules, by which Hippo pathway-mediated processes are interconnected with those of other key signaling cascades, such as those mediated by TGF-beta and Wnt growth factors.

[Interactions and regulation (reference wiring, genes placed by orthology)]
- Crb1/Crb2 binds Crb1/Crb2.
- Cdh1 binds Cdh1.
- Pard3 binds Pard6g/Pard6a/Pard6b.
- Pard6g/Pard6a/Pard6b binds Prkcz/Prkci.
- Patj binds Pals1.
- Pals1 binds Amot.
- Amot binds Yap1/Wwtr1.
- Limd1/Wtip/Ajuba inhibits Sav1 and Lats2/Lats1.
- Lats2/Lats1 inhibits Yap1/Wwtr1 by phosphorylation.
- The complex of Llgl2/Llgl1 + Scrib + Dlg1 group (Dlg1, Dlg2, Dlg3, Dlg4, Dlg5) indirectly inhibits Yap1/Wwtr1.
- The complex of Wwc1 + Nf2 + Frmd1/Frmd6 indirectly activates Stk3.
- Stk3 activates Lats2/Lats1 and Mob1a/Mob1b by phosphorylation.
- Fbxw11/Btrc inhibits Yap1/Wwtr1.
- Csnk1d/Csnk1e inhibits Yap1/Wwtr1.
- The complex of Yap1/Wwtr1 + Tp73 induces expression of Bbc3.
- The complex of Yap1/Wwtr1 + Tead3 group (Tead3, Tead2, Tead1, Tead4) induces expression of Ccn2 and Gli2.
- Tgfb1/Tgfb2/Tgfb3 activates Tgfbr1/Tgfbr2.
- Tgfbr1/Tgfbr2 activates Smad2/Smad3 by phosphorylation.
- Smad2/Smad3 activates Bmpr1a/Bmpr1b/Bmpr2 and Smad1 by phosphorylation.
- Smad2/Smad3 binds Smad4.
- Bmpr1a/Bmpr1b/Bmpr2 activates Smad1 by phosphorylation.
- Smad1 binds Smad4.
- The complex of Smad7 + Yap1 inhibits Tgfbr1/Tgfbr2 and Smad2/Smad3.
- Rassf6 inhibits Stk3.
- Rassf1 activates Stk3.
- Ppp2cal1 group (Ppp2cal1, Ppp2ca, Ppp2cb, Ppp2r1a, Ppp2r1b, Ppp2r2a, Ppp2r2c, Ppp2r2d, Ppp2r2b) inhibits Stk3 by dephosphorylation.
- Ppp2cal1 group activates Yap1/Wwtr1 by dephosphorylation.
- The complex of Ppp1ca/Ppp1cc/Ppp1cb + Tp53bp2 activates Yap1/Wwtr1 by dephosphorylation.
- Yap1/Wwtr1 induces expression of Areg, Birc5, Afp, Itgb2 and Fgf1.
- The complex of Smad4 + Yap1/Wwtr1 + Smad2/Smad3 induces expression of Smad7, Serpine1 and Ccn2.
- Bmp2 group (Bmp2, Bmp4, Bmp5, Bmp6, Bmp7, Bmp8b, Bmp8a, Gdf5, Gdf6, Gdf7, Amh) activates Bmpr1a/Bmpr1b/Bmpr2.
- Wnt1 group (Wnt1, Wnt2, Wnt2b, Wnt3, Wnt3a, Wnt4, Wnt5b, Wnt5a, Wnt6, Wnt7a, Wnt7b, Wnt8a, Wnt8b, Wnt9a, Wnt9b, Wnt10b, Wnt10a, Wnt11, Wnt16) activates Fzd7 group (Fzd7, Fzd1, Fzd2, Fzd3, Fzd4, Fzd5, Fzd8, Fzd6, Fzd9, Fzd10).
- Fzd7 group activates Dvl2/Dvl3/Dvl1.
- The complex of Csnk1d/Csnk1e + Dvl2/Dvl3/Dvl1 inhibits Gsk3b.
- Gsk3b inhibits the complex of Ctnnb1 + Apc/Apc2 + Axin1/Axin2 by phosphorylation.
- The complex of Wwtr1 + Ywhaq group (Ywhaq, Ywhaz, Ywhab, Ywhae, Ywhah, Ywhag) inhibits Csnk1d/Csnk1e.
- Ctnnb1 activates Tcf7 group (Tcf7, Tcf7l1, Tcf7l2, Lef1).
- The complex of Smad1 + Smad4 + Yap1 induces expression of Id1 and Id2.
- The complex of Tcf7 group + Tead3 group + Yap1 induces expression of Axin1/Axin2, Nkd2/Nkd1, Myc, Ccnd1/Ccnd2/Ccnd3, Sox2, Snai2 and Birc2/Birc3/Birc5.
- Actg1l1 group (Actg1l1, Actg1, Actb, Potef-ps1) indirectly activates Stk3.
- Ctnna2/Ctnna1/Ctnna3 activates Ywhaq group.
- Ywhaq group binds Yap1/Wwtr1.

[Genes]
- Fzd7 (100360552): frizzled-7 precursor [K02432]
- Actg1l1 (100361457): actin [K05692]
- Ppp2cal1 (100362453): serine/threonine-protein phosphatase 2A catalytic subunit alpha isoform-like [K04382; EC 3.1.3.16]
- Wnt2 (114487): protein Wnt-2 [K00182]
- Wnt7a (114850): protein Wnt-7a precursor [K00572]
- Wnt2b (116466): protein Wnt-2b [K00182]
- Ppp2r2a (117104): serine/threonine-protein phosphatase 2A 55 kDa regulatory subunit B alpha isoform [K04354]
- Ppp2r2c (117256): serine/threonine-protein phosphatase 2A 55 kDa regulatory subunit B gamma isoform [K04354]
- Ppp2r1a (117281): serine/threonine-protein phosphatase 2A 65 kDa regulatory subunit A alpha isoform [K03456]
- Potef-ps1 (120098222): POTE ankyrin domain family member F [K05692]
- Patj (140581): inaD-like protein [K06092]
- Wnt11 (140584): protein Wnt-11 [K01384]
- Bmpr2 (140590): bone morphogenetic protein receptor type-2 precursor [K04671; EC 2.7.11.30]
- Lef1 (161452): lymphoid enhancer-binding factor 1 [K04492]
- Afp (24177): alpha-fetoprotein precursor [K16144]
- Apc (24205): adenomatous polyposis coli protein [K02085]
- Myc (24577): myc proto-oncogene protein [K04377]
- Serpine1 (24617): plasminogen activator inhibitor 1 precursor [K03982]
- Ppp2r2d (246255): serine/threonine-protein phosphatase 2A 55 kDa regulatory subunit B delta isoform [K04354]
- Ppp1ca (24668): serine/threonine-protein phosphatase PP1-alpha catalytic subunit [K06269; EC 3.1.3.16]
- Ppp1cc (24669): serine/threonine-protein phosphatase PP1-gamma catalytic subunit isoform 1 [K06269; EC 3.1.3.16]
- Ppp2ca (24672): serine/threonine-protein phosphatase 2A catalytic subunit alpha isoform [K04382; EC 3.1.3.16]
- Ppp2cb (24673): serine/threonine-protein phosphatase 2A catalytic subunit beta isoform [K04382; EC 3.1.3.16]
- Wnt1 (24881): proto-oncogene Wnt-1 precursor [K03209]
- Wnt3 (24882): proto-oncogene Wnt-3 [K00312]
- Ccnd3 (25193): G1/S-specific cyclin-D3 [K10152]
- Dlg1 (25252): disks large homolog 1 [K12076]
- Id1 (25261): DNA-binding protein inhibitor ID-1 [K04680]
- Gdf7 (252833): growth/differentiation factor 7 precursor [K20013]
- Gdf6 (252834): growth/differentiation factor 6 precursor [K20012]
- Gdf5 (252835): growth/differentiation factor 5 [K04664]
- Bmp4 (25296): bone morphogenetic protein 4 precursor [K04662]
- Fgf1 (25317): fibroblast growth factor 1 [K18496]
- Amh (25378): muellerian-inhibiting factor precursor [K04665]
- Prkcz (25522): protein kinase C zeta type [K18952; EC 2.7.11.13]
- Snai2 (25554): zinc finger protein SNAI2 [K05706]
- Ywhah (25576): 14-3-3 protein eta [K16198]
- Ywhaq (25577): 14-3-3 protein theta [K16197]
- Ywhaz (25578): 14-3-3 protein zeta/delta [K16197]
- Id2 (25587): DNA-binding protein inhibitor ID-2 [K17693]
- Ppp1cb (25594): serine/threonine-protein phosphatase PP1-beta catalytic subunit [K06269; EC 3.1.3.16]
- Smad3 (25631): mothers against decapentaplegic homolog 3 [K23605]
- Bmp6 (25644): bone morphogenetic protein 6 precursor [K16620]
- Smad1 (25671): mothers against decapentaplegic homolog 1 [K04676]
- Tgfb3 (25717): transforming growth factor beta-3 proprotein preproprotein [K13377]
- Nf2 (25744): merlin [K16684]
- Frmd6 (257646): FERM domain-containing protein 6 [K16822]
- Fzd9 (266608): frizzled-9 precursor [K02842]
- Fzd3 (266715): frizzled-3 precursor [K02329]
- Fzd6 (282581): frizzled-6 precursor [K02376]
- Wnt5b (282582): protein Wnt-5b precursor [K00444]
- Wnt9a (287357): protein Wnt-9a precursor [K01064]
- Actg1 (287876): actin, cytoplasmic 2 [K05692]
- Axin2 (29134): axin-2 [K04385]
- Wnt8a (291678): protein Wnt-8a precursor [K00714]
- Areg (29183): amphiregulin preproprotein [K09782]
- Smad2 (29357): mothers against decapentaplegic homolog 2 [K04500]
- Bmp2 (29373): bone morphogenetic protein 2 precursor [K21283]
- Wnt8b (293990): protein Wnt-8b [K00714]
- Tead3 (294299): transcriptional enhancer factor TEF-5 [K09448]
- Dlg4 (29495): disks large homolog 4 [K11828]
- Wwtr1 (295062): WW domain-containing transcription regulator protein 1 [K16820]
- Tgfbr1 (29591): TGF-beta receptor type-1 precursor [K04674; EC 2.7.11.30]
- Ctnna2 (297357): catenin alpha-2 [K05691]
- Mob1a (297387): MOB kinase activator 1A [K06685]
- Ywhae (29753): 14-3-3 protein epsilon [K06630]
- Sav1 (299116): protein salvador homolog 1 [K16686]
- Apc2 (299611): adenomatous polyposis coli protein 2 [K02085]
- Amot (300289): angiomotin isoform X1 [K16819]
- Fbxw11 (303024): F-box/WD repeat-containing protein 11 [K03362]
- Wwc1 (303039): protein KIBRA [K16685]
- Wnt3a (303181): protein Wnt-3a [K00312]
- Dvl2 (303251): segment polarity protein dishevelled homolog DVL-2 [K02353]
- Wnt9b (303586): protein Wnt-9b precursor [K01064]
- Dvl3 (303811): segment polarity protein dishevelled homolog DVL-3 [K02353]
- Gli2 (304729): zinc finger protein GLI2 [K16798]
- Crb1 (304825): protein crumbs homolog 1 precursor [K16681]
- Tp53bp2 (305025): apoptosis-stimulating of p53 protein 2 isoform X1 [K16823]
- Rassf6 (305251): ras association domain-containing protein 6 [K09854]
- Dlg5 (305645): disks large homolog 5 [K24050]
- Lats2 (305922): serine/threonine-protein kinase LATS2 [K08791; EC 2.7.11.1]
- Pard6g (307237): partitioning defective 6 homolog gamma [K06093]
- Ctnna1 (307505): catenin alpha-1 [K05691]
- Pard6a (307799): partitioning defective 6 homolog alpha isoform 1 [K06093]
- Nkd2 (308068): protein naked cuticle homolog 2 [K03213]
- Lats1 (308265): serine/threonine-protein kinase LATS1 [K08791; EC 2.7.11.1]
- Tead2 (308582): transcriptional enhancer factor TEF-4 [K09448]
- Itgb2 (309684): integrin beta-2 precursor [K06464]
- Bmpr1b (310914): bone morphogenetic protein receptor type-1B [K13578; EC 2.7.11.30]
- Tcf7l1 (312451): transcription factor 7-like 1 [K04490]
- Pals1 (314259): MAGUK p55 subfamily member 5 [K06091]
- Wnt7b (315196): protein Wnt-7b [K00572]
- Wnt10b (315294): protein Wnt-10b precursor [K01357]
- Ppp2r1b (315648): serine/threonine-protein phosphatase 2A 65 kDa regulatory subunit A beta isoform [K03456]
- Bmp5 (315824): bone morphogenetic protein 5 precursor [K04663]
- Limd1 (316101): LIM domain-containing protein 1 [K16682]
- Wnt6 (316526): protein Wnt-6 precursor [K00445]
- Wnt10a (316527): protein Wnt-10a precursor [K01357]
- Bbc3 (317673): bcl-2-binding component 3 [K10132]
- Fzd5 (317674): frizzled-5 precursor [K02375]
- Llgl2 (360661): lethal(2) giant larvae protein homolog 2 [K06094]
- Mob1b (360920): MOB kinase activator 1B [K06685]
- Wtip (361552): Wilms tumor protein 1-interacting protein isoform X1 [K16682]
- Tead1 (361630): transcriptional enhancer factor TEF-1 [K09448]
- Btrc (361765): F-box/WD repeat-containing protein 1A [K03362]
- Ctnna3 (361839): catenin alpha-3 isoform X5 [K05691]
- Pard6b (362279): partitioning defective 6 homolog beta [K06093]
- Tp73 (362675): tumor protein p73 [K10148]
- Scrib (362938): protein scribble homolog [K16175]
- Yap1 (363014): transcriptional coactivator YAP1 [K16687]
- Rassf1 (363140): ras association domain-containing protein 1 isoform 2 [K09850]
- Tcf7 (363595): transcription factor 7 isoform X2 [K02620]
- Fzd10 (363913): frizzled-10 precursor [K02842]
- Fzd8 (364754): frizzled-8 precursor [K02375]
- Nkd1 (364952): protein naked cuticle homolog 1 [K03213]
- Crb2 (366031): protein crumbs homolog 2 precursor [K16681]
- Sox2 (499593): transcription factor SOX-2 [K16796]
- Wnt16 (500047): protein Wnt-16 precursor [K01558]
- Smad4 (50554): mothers against decapentaplegic homolog 4 [K04501]
- Llgl1 (54265): lethal(2) giant larvae protein homolog 1 [K06094]
- Ywhag (56010): 14-3-3 protein gamma [K16198]
- Ywhab (56011): 14-3-3 protein beta/alpha [K16197]
- Csnk1e (58822): casein kinase I [K08960; EC 2.7.11.1]
- Fzd1 (58868): frizzled-1 precursor [K02432]
- Ccnd1 (58919): G1/S-specific cyclin-D1 [K04503]
- Dlg3 (58948): disks large homolog 3 [K21098]
- Tgfb1 (59086): transforming growth factor beta-1 proprotein precursor [K13375]
- Birc2 (60371): baculoviral IAP repeat-containing protein 2 [K16060]
- Ppp2r2b (60660): serine/threonine-protein phosphatase 2A 55 kDa regulatory subunit B beta isoform [K04354]
- Ccn2 (64032): CCN family member 2 precursor [K06827]
- Ccnd2 (64033): G1/S-specific cyclin-D2 [K10151]
- Birc5 (64041): baculoviral IAP repeat-containing protein 5 [K08731]
- Dlg2 (64053): disks large homolog 2 [K12075]
- Csnk1d (64462): casein kinase I isoform delta [K08959; EC 2.7.11.1]
- Fzd2 (64512): frizzled-2 precursor [K02235]
- Fzd4 (64558): frizzled-4 precursor [K02354]
- Wnt5a (64566): protein Wnt-5a precursor [K00444]
- Stk3 (65189): serine/threonine-protein kinase 3 [K04412]
- Bmp8b (679119): bone morphogenetic protein 8B isoform X1 [K16622]
- Tcf7l2 (679869): transcription factor 7-like 2 [K04491]
- Bmp8a (680931): bone morphogenetic protein 8A precursor [K16622]
- Tead4 (683522): transcriptional enhancer factor TEF-3 isoform X1 [K09448]
- Frmd1 (689709): FERM domain-containing protein 1 [K16821]
- Birc3 (78971): baculoviral IAP repeat-containing protein 3 [K16060]
- Axin1 (79257): axin-1 [K02157]
- Bmpr1a (81507): bone morphogenetic protein receptor type-1A precursor [K04673; EC 2.7.11.30]
- Smad7 (81516): mothers against decapentaplegic homolog 7 [K19631]
- Tgfb2 (81809): transforming growth factor beta-2 proprotein precursor [K13376]
- Tgfbr2 (81810): TGF-beta receptor type-2 precursor [K04388; EC 2.7.11.30]
- Actb (81822): actin, cytoplasmic 1 [K05692]
- Pard3 (81918): partitioning defective 3 homolog [K04237]
- Cdh1 (83502): cadherin-1 precursor [K05689]
- Dvl1 (83721): segment polarity protein dishevelled homolog DVL-1 [K02353]
- Prkci (84006): protein kinase C iota type [K06069; EC 2.7.11.13]
- Gsk3b (84027): glycogen synthase kinase-3 beta [K03083; EC 2.7.11.26]
- Ctnnb1 (84353): catenin beta-1 [K02105]
- Wnt4 (84426): protein Wnt-4 precursor [K00408]
- Ajuba (85265): LIM domain-containing protein ajuba [K16682]
- Bmp7 (85272): bone morphogenetic protein 7 precursor [K16621]

[Related pathways]
- Ubiquitin mediated proteolysis; Wnt signaling pathway; TGF-beta signaling pathway; Adherens junction; Tight junction

[References]
- Schroeder MC and Halder G. Regulation of the Hippo pathway by cell architecture and mechanical signals. Semin Cell Dev Biol 23:803-11 (2012) doi:10.1016/j.semcdb.2012.06.001
- Zhao B et al. The Hippo pathway in organ size control, tissue regeneration and stem cell self-renewal. Nat Cell Biol 13:877-83 (2011) doi:10.1038/ncb2303
- Mauviel A et al. Integrating developmental signals: a Hippo in the (path)way. Oncogene 31:1743-56 (2012) doi:10.1038/onc.2011.363
- Zhao B et al. Hippo signaling at a glance. J Cell Sci 123:4001-6 (2010) doi:10.1242/jcs.069070
- Zhao B et al. The Hippo-YAP pathway in organ size control and tumorigenesis: an updated version. Genes Dev 24:862-74 (2010) doi:10.1101/gad.1909210
- Tremblay AM and Camargo FD. Hippo signaling in mammalian stem cells. Semin Cell Dev Biol 23:818-26 (2012) doi:10.1016/j.semcdb.2012.08.001
- Halder G and Johnson RL. Hippo signaling: growth control and beyond. Development 138:9-22 (2011) doi:10.1242/dev.045500
- Ramos A and Camargo FD. The Hippo signaling pathway and stem cell biology. Trends Cell Biol 22:339-46 (2012) doi:10.1016/j.tcb.2012.04.006
- Pan D. The hippo signaling pathway in development and cancer. Dev Cell 19:491-505 (2010) doi:10.1016/j.devcel.2010.09.011
- Bao Y et al. Mammalian Hippo pathway: from development to cancer and beyond. J Biochem 149:361-79 (2011) doi:10.1093/jb/mvr021
- Zhao B et al. The Hippo-YAP pathway: new connections between regulation of organ size and cancer. Curr Opin Cell Biol 20:638-46 (2008) doi:10.1016/j.ceb.2008.10.001
- Chan SW et al. The Hippo pathway in biological control and cancer development. J Cell Physiol 226:928-39 (2011) doi:10.1002/jcp.22435
- Zeng Q and Hong W. The emerging role of the hippo pathway in cell contact inhibition, organ size control, and cancer development in mammals. Cancer Cell 13:188-92 (2008) doi:10.1016/j.ccr.2008.02.011
- Badouel C et al. Herding Hippos: regulating growth in flies and man. Curr Opin Cell Biol 21:837-43 (2009) doi:10.1016/j.ceb.2009.09.010
- Buttitta LA and Edgar BA. How size is controlled: from Hippos to Yorkies. Nat Cell Biol 9:1225-7 (2007) doi:10.1038/ncb1107-1225
- Liu AM et al. Regulators of mammalian Hippo pathway in cancer. Biochim Biophys Acta 1826:357-64 (2012) doi:10.1016/j.bbcan.2012.05.006
- Fausti F et al. Hippo and rassf1a Pathways: A Growing Affair. Mol Biol Int 2012:307628 (2012) doi:10.1155/2012/307628
- Halder G et al. Transduction of mechanical and cytoskeletal cues by YAP and TAZ. Nat Rev Mol Cell Biol 13:591-600 (2012) doi:10.1038/nrm3416
- Varelas X and Wrana JL. Coordinating developmental signaling: novel roles for the Hippo pathway. Trends Cell Biol 22:88-96 (2012) doi:10.1016/j.tcb.2011.10.002
- Schlegelmilch K et al. Yap1 acts downstream of alpha-catenin to control epidermal proliferation. Cell 144:782-95 (2011) doi:10.1016/j.cell.2011.02.031
